Organism: Megasphaera cerevisiae DSM 20462. Proteins placed by automatic annotation (unreviewed entries).

Sub-pathway: lipid IV(A) from (3R)-3-hydroxytetradecanoyl-[acyl-carrier-protein] and UDP-N-acetyl-alpha-D-glucosamine
Step 1 of 6: acyl-[acyl-carrier-protein]--UDP-N-acetylglucosamine O-acyltransferase (EC 2.3.1.129). Genes: lpxA (AB840_04995, A0A0J6ZQ11)
  a (3R)-hydroxyacyl-[ACP] + UDP-N-acetyl-alpha-D-glucosamine = a UDP-3-O-[(3R)-3-hydroxyacyl]-N-acetyl-alpha-D-glucosamine + holo-[ACP] [RHEA:67812]
Step 2 of 6: UDP-3-O-acyl-N-acetylglucosamine deacetylase (EC 3.5.1.108). Genes: lpxC (AB840_05005, A0A0J6WXS3)
  a UDP-3-O-[(3R)-3-hydroxyacyl]-N-acetyl-alpha-D-glucosamine + H2O = a UDP-3-O-[(3R)-3-hydroxyacyl]-alpha-D-glucosamine + acetate [RHEA:67816]
Step 6 of 6: tetraacyldisaccharide 4'-kinase (EC 2.7.1.130). Genes: lpxK (AB840_04970, A0A0J6ZQ10)
  a lipid A disaccharide + ATP = a lipid IVA + ADP + H(+) [RHEA:67840]

Pathway: lipid IV(A) biosynthesis (glycolipid biosynthesis) in Megasphaera cerevisiae DSM 20462.
